Chromatin organisation > nucleosome remodeling > INO80 chromatin remodeling complex > component ARP5
Phyllostachys edulis, MapMan bin assignment (PLAZA 5.0)

Identifier: 12.4.3.2
Parent bin: Chromatin organisation > nucleosome remodeling > INO80 chromatin remodeling complex

Genes assigned to this bin (2):
- PH02Gene28748
- PH02Gene04084
